# Two-component system - Desulfobacter hydrogenophilus
KEGG pathway dhg02020
Organism: Desulfobacter hydrogenophilus (Prokaryotes > Bacteria > Thermodesulfobacteriota > Desulfobacter)
Derived from the reference map by orthology, which does not show that the pathway is active here.
Only part of this genome's gene assignments is listed here.
Class: Environmental Information Processing > Signal transduction

Two-component signal transduction systems enable bacteria to sense, respond, and adapt to changes in their environment or in their intracellular state. Each two-component system consists of a sensor protein-histidine kinase (HK) and a response regulator (RR). In the prototypical two-component pathway, the sensor HK phosphorylates its own conserved His residue in response to a signal(s) in the environment. Subsequently, the phosphoryl group of HK is transferred onto a specific Asp residue on the RR. The activated RR can then effect changes in cellular physiology, often by regulating gene expression. Two-component pathways thus often enable cells to sense and respond to stimuli by inducing changes in transcription.

## Interactions and regulation (reference wiring, genes placed by orthology)
- Key: -> activation, -| inhibition, => induced expression, =| repressed expression, --- binding, -+- dissociation, ..> indirect effect, -/- lost interaction, ... state change.
- Orthophosphate is linked to EYB58_02705 [phoR] (relation type not given)
- Zinc cation/Lead is linked to EYB58_01320 [zraS]/EYB58_04605 [zraS]/EYB58_18315 [zraS] (relation type not given)
- Nitrogen is linked to EYB58_10005 [ntrY] (relation type not given)
- the complex of EYB58_08985 [cheA]/EYB58_14355 [cheA] + EYB58_04700 [mcp] -> EYB58_08975 [cheB]/EYB58_14330 [cheB]/EYB58_17830 [cheB] (phosphorylation)
- EYB58_08975 [cheB]/EYB58_14330 [cheB]/EYB58_17830 [cheB] -| EYB58_04700 [mcp] (demethylation)
- EYB58_08970 [cheR]/EYB58_14315 [cheR] -> EYB58_04700 [mcp] (methylation)

## Genes
- EYB58_00265: cytochrome-c oxidase [K00404; EC 7.1.1.9]
- EYB58_00400: cytochrome ubiquinol oxidase subunit I [K00425; EC 7.1.1.7]
- EYB58_19615: cytochrome ubiquinol oxidase subunit I [K00425; EC 7.1.1.7]
- cydB (EYB58_00405): (GenBank) cytochrome d ubiquinol oxidase subunit II [K00426; EC 7.1.1.7]
- cydB (EYB58_19620): (GenBank) cytochrome d ubiquinol oxidase subunit II [K00426; EC 7.1.1.7]
- EYB58_08970: protein-glutamate O-methyltransferase CheR [K00575; EC 2.1.1.80]
- EYB58_14315: protein-glutamate O-methyltransferase CheR [K00575; EC 2.1.1.80]
- EYB58_03640: acetyl-CoA C-acetyltransferase [K00626; EC 2.3.1.9]
- EYB58_04425: acetyl-CoA C-acyltransferase [K00626; EC 2.3.1.9]
- EYB58_07500: acetyl-CoA C-acetyltransferase [K00626; EC 2.3.1.9]
- EYB58_08925: acetyl-CoA C-acetyltransferase [K00626; EC 2.3.1.9]
- glnD (EYB58_04185): (GenBank) [protein-PII] uridylyltransferase [K00990; EC 2.7.7.59]
- EYB58_12945: UDP-N-acetylglucosamine 2-epimerase (non-hydrolyzing) [K01791; EC 5.1.3.14]
- glnA (EYB58_04175): (GenBank) type I glutamate--ammonia ligase [K01915; EC 6.3.1.2]
- pstS (EYB58_05550): phosphate ABC transporter substrate-binding protein PstS [K02040]
- dnaA (EYB58_19205): (GenBank) chromosomal replication initiator protein DnaA [K02313]
- flgM (EYB58_09545): negative regulator of flagellin synthesis FlgM [K02398]
- EYB58_11420: sigma-54-dependent Fis family transcriptional regulator [K02667]
- rpoN (EYB58_11355): RNA polymerase sigma-54 factor [K03092]
- EYB58_04700: methyl-accepting chemotaxis protein [K03406]
- EYB58_08985: response regulator [K03407; EC 2.7.13.3]
- EYB58_14355: chemotaxis protein CheA [K03407; EC 2.7.13.3]
- EYB58_08975: chemotaxis response regulator protein-glutamate methylesterase [K03412; EC 3.1.1.61, 3.5.1.44]
- EYB58_14330: chemotaxis response regulator protein-glutamate methylesterase [K03412; EC 3.1.1.61, 3.5.1.44]
- EYB58_17830: chemotaxis protein CheB [K03412; EC 3.1.1.61, 3.5.1.44]
- csrA (EYB58_07740): carbon storage regulator [K03563]
- EYB58_22345: Do family serine endopeptidase [K04771; EC 3.4.21.107]
- EYB58_02980: nickel-dependent hydrogenase large subunit [K06281; EC 1.12.99.6]
- EYB58_02975: iron hydrogenase [K06282; EC 1.12.99.6]
- EYB58_02705: HAMP domain-containing histidine kinase [K07636; EC 2.7.13.3]
- EYB58_22230: HAMP domain-containing protein [K07640; EC 2.7.13.3]
- EYB58_16420: HAMP domain-containing protein [K07642; EC 2.7.13.3]
- EYB58_01320: PAS domain-containing protein [K07709; EC 2.7.13.3]
- EYB58_04605: PAS domain-containing protein [K07709; EC 2.7.13.3]
- EYB58_18315: PAS domain-containing sensor histidine kinase [K07709; EC 2.7.13.3]
- EYB58_04610: periplasmic heavy metal sensor [K07803]
- EYB58_18345: periplasmic heavy metal sensor [K07803]
- EYB58_08230: TRAP transporter substrate-binding protein [K11688]
- EYB58_04630: TRAP transporter small permease [K11689]
- EYB58_10005: HAMP domain-containing protein [K13598; EC 2.7.13.3]
- mprF (EYB58_04890): (GenBank) bifunctional lysylphosphatidylglycerol flippase/synthetase MprF [K14205; EC 2.3.2.3]
